# Nlrp9a
Organism: Mus musculus (translated from human by orthology)
Evidence: text mining, prediction, high-throughput screens or automatic expansion of pathway diagrams; not curated as such by hand
Identifier: D3Z7F5

Text-mined or predicted regulation:
1. Transcription factors without a cited paper, each regulates transcription of Nlrp9a: Ctcf, Egr1, Mitf [PAZAR, DoRothEA confidence D]